Target: Tac1
Organism: Mus musculus (translated from human by orthology)
Evidence: text mining, prediction, high-throughput screens or automatic expansion of pathway diagrams; not curated as such by hand
Identifier: P41539
Protein name: Protachykinin-1

Text-mined or predicted regulation:
- Gata1 (Erythroid transcription factor) induces transcription of Tac1 [GEREDB; PMID 15123623, 17043224]
- Tp53 (Cellular tumor antigen p53) induces transcription of Tac1 [ExTRI; PMID 11871818, 18374905]
- Cebpb (CCAAT/enhancer-binding protein beta) induces transcription of Tac1 [ExTRI; PMID 16771829]
- Gata2 (Endothelial transcription factor GATA-2) induces transcription of Tac1 [GEREDB; PMID 15123623]
- Mef2c induces transcription of Tac1 [ExTRI; PMID 24750843]
- Ncoa1 (Nuclear receptor coactivator 1) induces transcription of Tac1 [ExTRI; PMID 24750843]
- Tcf12 (Transcription factor 12) induces transcription of Tac1 [ExTRI; PMID 7651619]
- Znf335 (Zinc finger protein 335) induces transcription of Tac1 [ExTRI; PMID 9921270]
- Transcription factors without a cited paper, each regulates transcription of Tac1: E2f1, Egr1, Foxa1 [PAZAR, DoRothEA confidence D]; Sox2 [ARACNe-GTEx, PAZAR, DoRothEA confidence D]